D-ribose degradation in Streptomyces malaysiense

Class: Carbohydrate metabolism. Proteins placed by automatic annotation (unreviewed entries).

Sub-pathway: D-ribose 5-phosphate from beta-D-ribopyranose
Step 1 of 2: D-ribose pyranase (EC 5.4.99.62). Genes: rbsD (VT52_026040, A0A1J4PUP4)
  beta-D-ribopyranose = beta-D-ribofuranose [RHEA:25432]
Step 2 of 2: ribokinase (EC 2.7.1.15). Genes: rbsK (VT52_026045, A0A1J4PX08), rbsK (VT52_020625, A0A1J4Q0H4)
  D-ribose + ATP = D-ribose 5-phosphate + ADP + H(+) [RHEA:13697]
